Pathway: Toluene degradation - Nitrospira japonica
KEGG pathway nja00623
Organism: Nitrospira japonica (Prokaryotes > Bacteria > Nitrospirota > Nitrospira)
Genes are placed on KEGG's reference pathway by orthology. The organism may not use every step.
Class: Metabolism > Xenobiotics biodegradation and metabolism

[Reactions]
* 3-Chloro-2-methyldienelactone => 3-Chloro-2-methylmaleylacetate. 3-Chloro-2-methyldienelactone + H2O <=> 3-Chloro-2-methylmaleylacetate (R09220, EC 3.1.1.45). Catalysed by carboxymethylenebutenolidase: ysgA (NSJP_3301), NSJP_2673.
* 2-Chloro-5-methyl-cis-dienelactone => 2-Chloro-5-methylmaleylacetate. 2-Chloro-5-methyl-cis-dienelactone + H2O <=> 2-Chloro-5-methylmaleylacetate (R09222, EC 3.1.1.45). Catalysed by carboxymethylenebutenolidase: ysgA, NSJP_2673.
